Organism: Eragrostis curvula
Source: MapMan bin assignment (PLAZA 5.0)

Component ORC1 (1):
EJB05_45904

Component ORC2 (1):
EJB05_07779

Component ORC3 (4):
EJB05_14950, EJB05_14961, EJB05_22633, EJB05_22641

Component ORC4 (2):
EJB05_17397, EJB05_55782

Component ORC5 (2):
EJB05_04402, EJB05_04358

Component ORC6 (1):
EJB05_11072

MapMan bin: Cell cycle organisation > DNA replication > preinitiation > origin recognition complex
Identifier: 13.2.1.1
Parent bin: Cell cycle organisation > DNA replication > preinitiation
Child terms with annotated genes: Cell cycle organisation > DNA replication > preinitiation > origin recognition complex > component ORC1 (1); Cell cycle organisation > DNA replication > preinitiation > origin recognition complex > component ORC2 (1); Cell cycle organisation > DNA replication > preinitiation > origin recognition complex > component ORC3 (4); Cell cycle organisation > DNA replication > preinitiation > origin recognition complex > component ORC4 (2); Cell cycle organisation > DNA replication > preinitiation > origin recognition complex > component ORC5 (2); Cell cycle organisation > DNA replication > preinitiation > origin recognition complex > component ORC6 (1)
